Organism: Hydrogenophaga pseudoflava. Proteins placed by automatic annotation (unreviewed entries).

Sub-pathway: prephenate from chorismate
Step 1 of 1: chorismate mutase (EC 5.4.99.5); prephenate dehydratase (EC 4.2.1.51). Genes: pheA (HPF_17215, A0A4P6X007)
  chorismate = prephenate [RHEA:13897]
  prephenate + H(+) = 3-phenylpyruvate + CO2 + H2O [RHEA:21648]

Pathway: prephenate biosynthesis (metabolic intermediate biosynthesis) in Hydrogenophaga pseudoflava.
